Pyrimidine salvage in Aerosticca soli Dysh456

Genome GCF_003967035.1 (Gammaproteobacteria); 6 of 11 orthologous groups present.

- Cdd, Cytidine deaminase (COG0295; EC 3.5.4.5): ALSL_RS04500 (WP_126536846.1, 138 aa)
- SsnA, Cytosine deaminase (COG0402; EC 3.5.4.1): ALSL_RS08725 (WP_126538358.1, 445 aa)
- Upp, Uracil phosphoribosyltransferase (COG0035; EC 2.4.2.9): ALSL_RS07365 (WP_126537880.1, 212 aa)
- NrdA, Ribonucleotide reductase alpha subunit (COG0209; EC 1.17.4.1): ALSL_RS11025 (WP_126539137.1, 1089 aa)
- Tdk, Thymidine kinase (COG1435; EC 2.7.1.21): ALSL_RS00485 (WP_126535630.1, 217 aa)
- URH1, Pyrimidine-specific ribonucleoside hydrolase (COG1957; EC 3.2.2.8): ALSL_RS03245 (WP_126536376.1, 312 aa)
Not found in this genome: PyrR (COG2065), Udk (COG0572), DeoA (COG0213), NrdB (COG0208), Udp (COG2820)
